Malonyl-CoA biosynthesis in Vibrio palustris

Class: Lipid metabolism. Proteins placed by automatic annotation (unreviewed entries).

Sub-pathway: malonyl-CoA from acetyl-CoA
Step 1 of 1: biotin carboxylase (EC 6.3.4.14). Genes: accC (VPAL9027_01448, A0A1R4B3I7)
  N(6)-biotinyl-L-lysyl-[protein] + hydrogencarbonate + ATP = N(6)-carboxybiotinyl-L-lysyl-[protein] + ADP + phosphate + H(+) [RHEA:13501]
Step 1 of 1: acetyl-CoA carboxytransferase (EC 2.1.3.15). Genes: accA (VPAL9027_00168, A0A1R4B002), accD (VPAL9027_00671, A0A1R4B1D6)
  N(6)-carboxybiotinyl-L-lysyl-[protein] + acetyl-CoA = N(6)-biotinyl-L-lysyl-[protein] + malonyl-CoA [RHEA:54728]
